Organism: Triticum dicoccoides
Source: MapMan bin assignment (PLAZA 5.0)

Genes assigned to this bin (6):
LOC119363992, TRIDC5BG066960, LOC119354863, TRIDC6AG000020, TRIDC4AG067960, TRIDC3BG080770

MapMan bin: Cellular respiration > oxidative phosphorylation > NADH dehydrogenase complex > non-core modules > alpha subcomplex > component NDUFA2
Identifier: 2.4.1.4.1.2
Parent bin: Cellular respiration > oxidative phosphorylation > NADH dehydrogenase complex > non-core modules > alpha subcomplex
